Pathway: Pantothenate and CoA biosynthesis - Clostridium cf. saccharolyticum K10
KEGG pathway cso00770
Organism: Clostridium cf. saccharolyticum K10 (Prokaryotes > Bacteria > Clostridia > Lacrimispora)
Genes are placed on KEGG's reference pathway by orthology. The organism may not use every step.
Class: Metabolism > Metabolism of cofactors and vitamins

Coenzyme A biosynthesis, pantothenate => CoA (module M00120, complete in this genome):
1. Pantothenate => D-4'-Phosphopantothenate. ATP + Pantothenate <=> ADP + D-4'-Phosphopantothenate (R03018, EC 2.7.1.33). Catalysed by type III pantothenate kinase: CLS_24520.
2. D-4'-Phosphopantothenate => (R)-4'-Phosphopantothenoyl-L-cysteine. CTP + D-4'-Phosphopantothenate + L-Cysteine <=> CMP + Diphosphate + (R)-4'-Phosphopantothenoyl-L-cysteine (R04231, EC 6.3.2.5). Catalysed by phosphopantothenoylcysteine decarboxylase / phosphopantothenate---cysteine ligase: CLS_32480.
3. (R)-4'-Phosphopantothenoyl-L-cysteine => Pantetheine 4'-phosphate. (R)-4'-Phosphopantothenoyl-L-cysteine <=> Pantetheine 4'-phosphate + CO2 (R03269, EC 4.1.1.36). Catalysed by phosphopantothenoylcysteine decarboxylase / phosphopantothenate---cysteine ligase: CLS_32480.
4. Pantetheine 4'-phosphate <=> Dephospho-CoA. ATP + Pantetheine 4'-phosphate <=> Diphosphate + Dephospho-CoA (R03035, EC 2.7.7.3). Catalysed by pantetheine-phosphate adenylyltransferase: CLS_25380.
5. Dephospho-CoA => CoA. ATP + Dephospho-CoA <=> ADP + CoA (R00130, EC 2.7.1.24). Catalysed by dephospho-CoA kinase: CLS_27830.

Further reactions:
- 2-Dehydropantoate <=> (R)-Pantoate. (R)-Pantoate + NADP+ <=> 2-Dehydropantoate + NADPH + H+ (R02472, EC 1.1.1.169). Catalysed by 2-dehydropantoate 2-reductase: CLS_18340.
- L-Valine <=> 3-Methyl-2-oxobutanoic acid. L-Valine + 2-Oxoglutarate <=> 3-Methyl-2-oxobutanoic acid + L-Glutamate (R01214, EC 2.6.1.42). Catalysed by branched-chain amino acid aminotransferase: CLS_28610.
- CoA + Apo-[acyl-carrier protein] => Acyl-carrier protein + Adenosine 3',5'-bisphosphate. CoA + Apo-[acyl-carrier protein] <=> Adenosine 3',5'-bisphosphate + Acyl-carrier protein (R01625, EC 2.7.8.7). Catalysed by holo-[acyl-carrier protein] synthase: CLS_20880.
- Pyruvate => (S)-2-Acetolactate. (S)-2-Acetolactate + CO2 <=> 2 Pyruvate (R00226, EC 2.2.1.6). Catalysed by acetolactate synthase I/II/III large subunit: CLS_02720, CLS_14090; acetolactate synthase I/III small subunit: CLS_19560.
- (S)-2-Acetolactate => (R)-2,3-Dihydroxy-3-methylbutanoate. (R)-2,3-Dihydroxy-3-methylbutanoate + NADP+ <=> (S)-2-Acetolactate + NADPH + H+ (R04439, EC 1.1.1.86). Catalysed by ketol-acid reductoisomerase: CLS_19570.
- Pantetheine => Pantetheine 4'-phosphate. ATP + Pantetheine <=> ADP + Pantetheine 4'-phosphate (R02971, EC 2.7.1.33). Catalysed by type III pantothenate kinase: CLS_24520.
- N-((R)-Pantothenoyl)-L-cysteine => (R)-4'-Phosphopantothenoyl-L-cysteine. ATP + N-((R)-Pantothenoyl)-L-cysteine <=> ADP + (R)-4'-Phosphopantothenoyl-L-cysteine (R04391, EC 2.7.1.33). Catalysed by type III pantothenate kinase: CLS_24520.

Modules complete in this genome:
- Coenzyme A biosynthesis, pantothenate => CoA (M00120)
